L-arginine degradation via ADI pathway in Thermomonospora curvata DSM 43183

Class: Amino-acid degradation. Proteins placed by automatic annotation (unreviewed entries).

Sub-pathway: carbamoyl phosphate from L-arginine
Step 1 of 2: arginine deiminase (EC 3.5.3.6). Genes: arcA (Tcur_0096, D1ADJ4)
  L-arginine + H2O = L-citrulline + NH4(+) [RHEA:19597]
